Organism: Buchnera aphidicola (Brachycaudus cardui). Proteins placed by automatic annotation (unreviewed entries).

Sub-pathway: coproporphyrinogen-III from 5-aminolevulinate
Step 2 of 4: hydroxymethylbilane synthase (EC 2.5.1.61). Genes: hemC (D9V67_03045, A0A4D6XXR8)
  4 porphobilinogen + H2O = hydroxymethylbilane + 4 NH4(+) [RHEA:13185]
Step 3 of 4: uroporphyrinogen-III synthase (EC 4.2.1.75). Genes: D9V67_03055 (A0A4D6Y432)
  hydroxymethylbilane = uroporphyrinogen III + H2O [RHEA:18965]

Pathway: protoporphyrin-IX biosynthesis (porphyrin-containing compound metabolism) in Buchnera aphidicola (Brachycaudus cardui).
